# Nucleotide excision repair - Aquipseudomonas alcaligenes
KEGG pathway palc03420
Organism: Aquipseudomonas alcaligenes (Prokaryotes > Bacteria > other Gammaproteobacteria > Aquipseudomonas)
The steps and any description are KEGG's general ones. This genome's genes are matched to them by orthology.
Only part of this genome's gene assignments is listed here.
Class: Genetic Information Processing > Replication and repair

Nucleotide excision repair (NER) is a mechanism to recognize and repair bulky DNA damage caused by compounds, environmental carcinogens, and exposure to UV-light. In humans hereditary defects in the NER pathway are linked to at least three diseases: xeroderma pigmentosum (XP), Cockayne syndrome (CS), and trichothiodystrophy (TTD). The repair of damaged DNA involves at least 30 polypeptides within two different sub-pathways of NER known as transcription-coupled repair (TCR-NER) and global genome repair (GGR-NER). TCR refers to the expedited repair of lesions located in the actively transcribed strand of genes by RNA polymerase II (RNAP II). In GGR-NER the first step of damage recognition involves XPC-hHR23B complex together with XPE complex (in prokaryotes, uvrAB complex). The following steps of GGR-NER and TCR-NER are similar.

## Genes
- A0T30_11590: DNA ligase (NAD(+)) LigA [K01972; EC 6.5.1.2]
- A0T30_02415: DNA polymerase I [K02335; EC 2.7.7.7]
- uvrD (A0T30_01605): DNA helicase II [K03657; EC 5.6.2.4]
- uvrC (A0T30_13110): excinuclease ABC subunit C [K03703]
- A0T30_14450: transcription-repair coupling factor [K03723; EC 5.6.2.4]
- A0T30_07750: ATP-dependent DNA helicase [K10844; EC 5.6.2.3]
